Propanoate metabolism - Streptococcus iniae ISNO
KEGG pathway sio00640
Organism: Streptococcus iniae ISNO (Prokaryotes > Bacteria > Bacilli > Streptococcus)
Derived from the reference map by orthology, which does not show that the pathway is active here.
Class: Metabolism > Carbohydrate metabolism

Reactions
  Propanoyl phosphate <=> Propanoyl-CoA. Propanoyl-CoA + Orthophosphate <=> Propanoyl phosphate + CoA (R00921, EC 2.3.1.8). Catalysed by phosphate acetyltransferase: eutD (DW64_05010); putative phosphotransacetylase: DW64_01150.
  2-Oxobutanoate <=> Propanoyl-CoA. 2-Oxobutanoate + CoA <=> Propanoyl-CoA + Formate (R06987, EC 2.3.1.54). Catalysed by formate C-acetyltransferase: DW64_08605.
  Enzyme N6-(dihydrolipoyl)lysine => Enzyme N6-(lipoyl)lysine. Enzyme N6-(dihydrolipoyl)lysine + NAD+ <=> Enzyme N6-(lipoyl)lysine + NADH + H+ (R07618, EC 1.8.1.4). Catalysed by dihydrolipoyl dehydrogenase: DW64_03780.
  Propanoate <=> Propanoyl phosphate. ATP + Propanoate <=> ADP + Propanoyl phosphate (R01353, EC 2.7.2.1). Catalysed by acetate kinase: DW64_00775.
  Acetyl-CoA => Malonyl-CoA. ATP + Acetyl-CoA + HCO3- <=> ADP + Orthophosphate + Malonyl-CoA (R00742, EC 6.4.1.2). Catalysed by acetyl-CoA carboxylase, biotin carboxylase subunit: DW64_08170; acetyl-CoA carboxylase carboxyl transferase subunit alpha: DW64_08160; acetyl-CoA carboxylase carboxyl transferase subunit beta: DW64_08165; acetyl-CoA carboxylase biotin carboxyl carrier protein: DW64_08180.
  2-Hydroxybutanoic acid <=> 2-Oxobutanoate. 2-Hydroxybutanoic acid + NAD+ <=> 2-Oxobutanoate + NADH + H+ (R01000, EC 1.1.1.27). Catalysed by L-lactate dehydrogenase: DW64_04885, DW64_05575.

Compounds on the reference map, across all species
Acetyl-CoA; Oxaloacetate; Succinate; Thiamin diphosphate; Malonyl-CoA; Succinyl-CoA; beta-Alanine; Propanoyl-CoA; 2-Oxobutanoate; Glycerone phosphate; Propanoate; (S)-Lactate; 3-Oxopropanoate; (S)-Lactaldehyde; Propanal; Acrylic acid; Methylglyoxal; Propane-1,2-diol; (S)-Methylmalonyl-CoA; Propynoate; Lactoyl-CoA; Propenoyl-CoA; 3-Hydroxypropanoate; (R)-Methylmalonyl-CoA; Methylmalonate; 2-Methylcitrate; beta-Alanyl-CoA; Propanoyl phosphate; (Z)-But-2-ene-1,2,3-tricarboxylate; (2S,3R)-3-Hydroxybutane-1,2,3-tricarboxylate; Hydroxyacetone; 3-Hydroxypropionyl-CoA; Propane-1-ol; Propionyladenylate; 2-Hydroxybutanoic acid; 3-Oxopropionyl-CoA; (S)-Methylmalonate semialdehyde; Enzyme N6-(lipoyl)lysine; Enzyme N6-(dihydrolipoyl)lysine; 2-(alpha-Hydroxypropyl)thiamine diphosphate; Enzyme N6-(S-propyldihydrolipoyl)lysine; 2-Methyl-trans-aconitate

Related pathways
  Glycolysis / Gluconeogenesis; Citrate cycle (TCA cycle); Glycine, serine and threonine metabolism; Cysteine and methionine metabolism; Valine, leucine and isoleucine degradation; Pyruvate metabolism; Pantothenate and CoA biosynthesis
